Organism: Zea mays CML69
Source: MaizeGDB_E2P2_CML69 E2P2 pathway table (computationally predicted pathway/genome database)

Steps:
1. a (1→4)-β-D-xylan + n H2O => n (1->4)-β-D-xylan oligosaccharide (EC 3.2.1.8)
   enzyme: endo-1,4-beta-xylanase, encoded by Zm00020ab008260, Zm00020ab011040, Zm00020ab027600, Zm00020ab125900, Zm00020ab125950, Zm00020ab220540, Zm00020ab245090, Zm00020ab310610, Zm00020ab406350, Zm00020ab406360, Zm00020ab427060
2. a (1->4)-β-D-xylan oligosaccharide + n H2O => n β-D-xylopyranose (EC 3.2.1.37)
   enzyme: xylan 1,4-beta-xylosidase, encoded by Zm00020ab042970, Zm00020ab076650, Zm00020ab091230, Zm00020ab100920, Zm00020ab126350, Zm00020ab166830, Zm00020ab198180, Zm00020ab201730, Zm00020ab201740, Zm00020ab258500, Zm00020ab269040, Zm00020ab318990, Zm00020ab331690, Zm00020ab344530, Zm00020ab352220, Zm00020ab393820, Zm00020ab439170

Genes (28): Zm00020ab008260, Zm00020ab011040, Zm00020ab027600, Zm00020ab125900, Zm00020ab125950, Zm00020ab220540, Zm00020ab245090, Zm00020ab310610, Zm00020ab406350, Zm00020ab406360, Zm00020ab427060, Zm00020ab042970, Zm00020ab076650, Zm00020ab091230, Zm00020ab100920, Zm00020ab126350, Zm00020ab166830, Zm00020ab198180, Zm00020ab201730, Zm00020ab201740, Zm00020ab258500, Zm00020ab269040, Zm00020ab318990, Zm00020ab331690, Zm00020ab344530, Zm00020ab352220, Zm00020ab393820, Zm00020ab439170

This is the pathway (1,4)-β-D-xylan degradation

Identifier: PWY-6717
Pathway class: Glycan Degradation; Xylan Degradation
Evidence in the reference record: computational

Summary (from the reference record of this pathway):
Xylan is found in the cell walls of plants and some green and red algae, and is the major constituent of hemicellulose. By far the more common type of xylan is a (1→4)-β-D-xylan, a linear polymer of β-D-xylopyranose residues linked by (1→4) glycosidic bonds. This polysaccharide backbone is often decorated by additional sugars, forming complex polymers such as arabinoxylan and glucuronoxylan. Arabinoxylans have been identified in wheat, rye, barley, oat, rice, sorghum, as well as in some other plants: pangola grass, bamboo shoots and rye grass. Glucuronoxylans and glucuronoarabinoxylans are located mainly in the secondary wall and function as an adhesive by forming covalent and non-covalent bonds with lignin, cellulose and other polymers essential to the integrity of the cell wall. Angiosperm (hardwood) glucuronoxylans also have a high rate of substitution (70–80%) by acetyl groups, at position 2 and/or 3 of the β-D-xylopyranosyl The degradation of cell wall is immensely important in industrial production as a supplement in animal feed, food and beverages, textiles, bleaching and production of biofuels. The main enzymes involved in xylan degradation are the xylanases. These enzymes are produced mainly by microorganisms that break down plant cell walls, but are also present in marine algae, protozoans, crustaceans, insects, snails and seeds of land plants [PMID 9118232]. The principle source of xylanases for the industry are filamentous fungi, since they secrete these enzymes into the medium and their xylanase levels are very high [PMID 15944805]. In recent years there has been a focus on xylanases from extremophiles that can withstand high temperatures and extreme pH found during industrial processes [PMID 21120468]. Due to the complex structure of xylan polymers, degradation requires a number of different types of enzymes working in tandem. These include endoxylanases (EC 3.2.1.8, endo-1,4-β-xylanase; EC 3.2.1.136, glucuronoarabinoxylan endo-1,4-β-xylanase), β-xylosidases (EC 3.2.1.156, oligosaccharide reducing-end xylanase; EC 3.2.1.37, xylan 1,4-β-xylosidase), ferulate esterases (EC 3.1.1.73), acetylxylan esterases (EC 3.1.1.72), α-glucuronidases (EC 3.2.1.139), arabinases (EC 3.2.1.99 and arabinofuranosidases (EC 3.2.1.55).
